Metabolic network seed_Opt83333_1 of Escherichia coli (strain K12): one group of reactions.

- hydroxypyruvate aldose-ketose-isomerase (rxn01015): 3-hydroxypyruvate <=> 2-hydroxy-3-oxopropanoate [cytoplasm]. Genes: peg.2695 or peg.504
- Isopentenyl-diphosphate delta3-delta2-isomerase (rxn00830): dimethylallyl diphosphate <=> isopentenyl diphosphate [cytoplasm]. Genes: peg.2841
- N-(5-Phospho-beta-D-ribosyl)anthranilate ketol-isomerase (rxn02508): 1-(2-carboxyphenylamino)-1-deoxy-D-ribulose 5-phosphate <=> N-(5-phospho-beta-D-ribosyl)anthranilate [cytoplasm]. Genes: peg.1249
- N-(5'-Phospho-D-ribosylformimino)-5-amino-1- (5''-phospho-D-ribosyl)-4-imidazolecarboxamide ketol-isomerase (rxn03175): 1-(5-phospho-beta-D-ribosyl)-5-[(5-phospho-beta-D-ribosylamino)methylideneamino]imidazole-4-carboxamide <=> 5-[(5-phospho-1-deoxy-D-ribulos-1-ylimino)methylamino]-1-(5-phospho-beta-D-ribosyl)imidazole-4-carboxamide [cytoplasm]. Genes: peg.1999
- D-Galacturonate aldose-ketose-isomerase (rxn01457): beta-D-galacturonate <=> keto-D-tagaturonate [cytoplasm]. Genes: peg.3039
- L-Rhamnose ketol-isomerase (rxn01761): L-rhamnulose <=> L-rhamnopyranose [cytoplasm]. Genes: peg.3824
- D-glycero-beta-D-manno-heptose-7-phosphate aldose-ketose-isomerase (rxn03917): D-glycero-beta-D-manno-heptose 7-phosphate <=> D-sedoheptulose 7-phosphate [cytoplasm]. Genes: peg.217 or peg.3094
- D-glucuronate aldose-ketose-isomerase (rxn01080): D-glucuronate + H(+) <=> beta-D-fructuronic acid [cytoplasm]. Genes: peg.3039
- D-ribose-5-phosphate aldose-ketose-isomerase (rxn00777): alpha-D-ribofuranose 5-phosphate <=> D-ribulose 5-phosphate + 2 H(+) [cytoplasm]. Genes: peg.2865 or peg.4002
- alpha-D-Glucose 6-phosphate ketol-isomerase (rxn01977): beta-D-glucose 6-phosphate <=> D-glucose 6-phosphate [cytoplasm]. Genes: peg.3934
- beta-D-Glucose 6-phosphate ketol-isomerase (rxn02380): beta-D-glucose 6-phosphate <=> beta-D-fructose 6-phosphate [cytoplasm]. Genes: peg.3934
- L-fucose aldose-ketose-isomerase (rxn02263): L-fuculose <=> alpha-L-fucose [cytoplasm]. Genes: peg.2758
- D-xylose aldose-ketose-isomerase (rxn01044): D-xylose <=> alpha-D-xylulofuranose [cytoplasm]. Genes: peg.3499
- D-glucose-6-phosphate aldose-ketose-isomerase (rxn00558): beta-D-fructose 6-phosphate <=> D-glucose 6-phosphate [cytoplasm]. Genes: peg.3934
- D-arabinose-5-phosphate aldose-ketose-isomerase (rxn01117): D-arabinose 5-phosphate <=> D-ribulose 5-phosphate [cytoplasm]. Genes: peg.3140
- D-glyceraldehyde-3-phosphate aldose-ketose-isomerase (rxn00747): D-glyceraldehyde 3-phosphate <=> dihydroxyacetone phosphate [cytoplasm]. Genes: peg.3838
- D-glucose aldose-ketose-isomerase (rxn00223): D-glucose <=> D-fructose [cytoplasm]. Genes: peg.3499
- L-Arabinose aldose-ketose-isomerase (rxn01292): L-arabinose <=> beta-L-ribulofuranose [cytoplasm]. Genes: peg.63
- D-mannose-6-phosphate aldose-ketose-isomerase (rxn00559): beta-D-fructose 6-phosphate <=> alpha-D-mannose 6-phosphate [cytoplasm]. Genes: peg.1599

Group: Isomerases: intramolecular oxidoreductases (EC 5.3)
